Reactions with no subsystem in Zygosaccharomyces rouxii (part 7 of 10)
Subsystem of Zygosaccharomyces_rouxii (Yeast-Species-GEMs, models), a genome-scale metabolic model of Zygosaccharomyces rouxii. It holds 1787 reactions and 391 genes.

- phosphatidylcholine (1-16:1, 2-18:1) [endoplasmic reticulum membrane] <=> phosphatidylcholine (1-16:1, 2-18:1) [mitochondrial membrane]. phosphatidylcholine (1-16:1, 2-18:1) transport, ER membrane-mitochondrial membrane, no gene assigned.
- 1-acylglycerophosphocholine (18:0) + oleoyl-CoA => phosphatidylcholine (1-18:0, 2-18:1) + CoA in the mitochondrial membrane. lysoPC acyltransferase (1-18:0, 2-18:1), mitochondrial membrane, no gene assigned.
- phosphatidylcholine (1-18:0, 2-18:1) [endoplasmic reticulum membrane] <=> phosphatidylcholine (1-18:0, 2-18:1) [mitochondrial membrane]. phosphatidylcholine (1-18:0, 2-18:1) transport, ER membrane-mitochondrial membrane, no gene assigned.
- 1-acylglycerophosphocholine (18:1) + oleoyl-CoA => phosphatidylcholine (1-18:1, 2-18:1) + CoA in the mitochondrial membrane. lysoPC acyltransferase (1-18:1, 2-18:1), mitochondrial membrane, no gene assigned.
- phosphatidylcholine (1-18:1, 2-18:1) [endoplasmic reticulum membrane] <=> phosphatidylcholine (1-18:1, 2-18:1) [mitochondrial membrane]. phosphatidylcholine (1-18:1, 2-18:1) transport, ER membrane-mitochondrial membrane, no gene assigned.
- CoA [mitochondrial membrane] <=> CoA [cytoplasm]. coenzyme A transport, mitochondrial membrane-cytoplasm, encoded by LEU5.
- triglyceride (1-16:0, 2-16:1, 3-16:0) [endoplasmic reticulum membrane] <=> triglyceride (1-16:0, 2-16:1, 3-16:0) [lipid particle]. TAG (1-16:0, 2-16:1, 3-16:0) transport, ER membrane-lipid particle, no gene assigned.
- triglyceride (1-16:0, 2-16:1, 3-16:1) [endoplasmic reticulum membrane] <=> triglyceride (1-16:0, 2-16:1, 3-16:1) [lipid particle]. TAG (1-16:0, 2-16:1, 3-16:1) transport, ER membrane-lipid particle, no gene assigned.
- triglyceride (1-16:0, 2-16:1, 3-18:0) [endoplasmic reticulum membrane] <=> triglyceride (1-16:0, 2-16:1, 3-18:0) [lipid particle]. TAG (1-16:0, 2-16:1, 3-18:0) transport, ER membrane-lipid particle, no gene assigned.
- triglyceride (1-16:0, 2-16:1, 3-18:1) [endoplasmic reticulum membrane] <=> triglyceride (1-16:0, 2-16:1, 3-18:1) [lipid particle]. TAG (1-16:0, 2-16:1, 3-18:1) transport, ER membrane-lipid particle, no gene assigned.
- triglyceride (1-16:1, 2-16:1, 3-16:0) [endoplasmic reticulum membrane] <=> triglyceride (1-16:1, 2-16:1, 3-16:0) [lipid particle]. TAG (1-16:1, 2-16:1, 3-16:0) transport, ER membrane-lipid particle, no gene assigned.
- triglyceride (1-16:1, 2-16:1, 3-16:1) [endoplasmic reticulum membrane] <=> triglyceride (1-16:1, 2-16:1, 3-16:1) [lipid particle]. TAG (1-16:1, 2-16:1, 3-16:1) transport, ER membrane-lipid particle, no gene assigned.
- triglyceride (1-16:1, 2-16:1, 3-18:0) [endoplasmic reticulum membrane] <=> triglyceride (1-16:1, 2-16:1, 3-18:0) [lipid particle]. TAG (1-16:1, 2-16:1, 3-18:0) transport, ER membrane-lipid particle, no gene assigned.
- triglyceride (1-16:1, 2-16:1, 3-18:1) [endoplasmic reticulum membrane] <=> triglyceride (1-16:1, 2-16:1, 3-18:1) [lipid particle]. TAG (1-16:1, 2-16:1, 3-18:1) transport, ER membrane-lipid particle, no gene assigned.
- triglyceride (1-18:0, 2-16:1, 3-16:0) [endoplasmic reticulum membrane] <=> triglyceride (1-18:0, 2-16:1, 3-16:0) [lipid particle]. TAG (1-18:0, 2-16:1, 3-16:0) transport, ER membrane-lipid particle, no gene assigned.
- triglyceride (1-18:0, 2-16:1, 3-16:1) [endoplasmic reticulum membrane] <=> triglyceride (1-18:0, 2-16:1, 3-16:1) [lipid particle]. TAG (1-18:0, 2-16:1, 3-16:1) transport, ER membrane-lipid particle, no gene assigned.
- triglyceride (1-18:0, 2-16:1, 3-18:0) [endoplasmic reticulum membrane] <=> triglyceride (1-18:0, 2-16:1, 3-18:0) [lipid particle]. TAG (1-18:0, 2-16:1, 3-18:0) transport, ER membrane-lipid particle, no gene assigned.
- triglyceride (1-18:0, 2-16:1, 3-18:1) [endoplasmic reticulum membrane] <=> triglyceride (1-18:0, 2-16:1, 3-18:1) [lipid particle]. TAG (1-18:0, 2-16:1, 3-18:1) transport, ER membrane-lipid particle, no gene assigned.
- triglyceride (1-18:1, 2-16:1, 3-16:0) [endoplasmic reticulum membrane] <=> triglyceride (1-18:1, 2-16:1, 3-16:0) [lipid particle]. TAG (1-18:1, 2-16:1, 3-16:0) transport, ER membrane-lipid particle, no gene assigned.
- triglyceride (1-18:1, 2-16:1, 3-16:1) [endoplasmic reticulum membrane] <=> triglyceride (1-18:1, 2-16:1, 3-16:1) [lipid particle]. TAG (1-18:1, 2-16:1, 3-16:1) transport, ER membrane-lipid particle, no gene assigned.
- triglyceride (1-18:1, 2-16:1, 3-18:0) [endoplasmic reticulum membrane] <=> triglyceride (1-18:1, 2-16:1, 3-18:0) [lipid particle]. TAG (1-18:1, 2-16:1, 3-18:0) transport, ER membrane-lipid particle, no gene assigned.
- triglyceride (1-18:1, 2-16:1, 3-18:1) [endoplasmic reticulum membrane] <=> triglyceride (1-18:1, 2-16:1, 3-18:1) [lipid particle]. TAG (1-18:1, 2-16:1, 3-18:1) transport, ER membrane-lipid particle, no gene assigned.
- triglyceride (1-16:0, 2-18:1, 3-16:0) [endoplasmic reticulum membrane] <=> triglyceride (1-16:0, 2-18:1, 3-16:0) [lipid particle]. TAG (1-16:0, 2-18:1, 3-16:0) transport, ER membrane-lipid particle, no gene assigned.
- triglyceride (1-16:0, 2-18:1, 3-16:1) [endoplasmic reticulum membrane] <=> triglyceride (1-16:0, 2-18:1, 3-16:1) [lipid particle]. TAG (1-16:0, 2-18:1, 3-16:1) transport, ER membrane-lipid particle, no gene assigned.
- triglyceride (1-16:0, 2-18:1, 3-18:0) [endoplasmic reticulum membrane] <=> triglyceride (1-16:0, 2-18:1, 3-18:0) [lipid particle]. TAG (1-16:0, 2-18:1, 3-18:0) transport, ER membrane-lipid particle, no gene assigned.
- triglyceride (1-16:0, 2-18:1, 3-18:1) [endoplasmic reticulum membrane] <=> triglyceride (1-16:0, 2-18:1, 3-18:1) [lipid particle]. TAG (1-16:0, 2-18:1, 3-18:1) transport, ER membrane-lipid particle, no gene assigned.
- triglyceride (1-16:1, 2-18:1, 3-16:0) [endoplasmic reticulum membrane] <=> triglyceride (1-16:1, 2-18:1, 3-16:0) [lipid particle]. TAG (1-16:1, 2-18:1, 3-16:0) transport, ER membrane-lipid particle, no gene assigned.
- triglyceride (1-16:1, 2-18:1, 3-16:1) [endoplasmic reticulum membrane] <=> triglyceride (1-16:1, 2-18:1, 3-16:1) [lipid particle]. TAG (1-16:1, 2-18:1, 3-16:1) transport, ER membrane-lipid particle, no gene assigned.
- triglyceride (1-16:1, 2-18:1, 3-18:0) [endoplasmic reticulum membrane] <=> triglyceride (1-16:1, 2-18:1, 3-18:0) [lipid particle]. TAG (1-16:1, 2-18:1, 3-18:0) transport, ER membrane-lipid particle, no gene assigned.
- triglyceride (1-16:1, 2-18:1, 3-18:1) [endoplasmic reticulum membrane] <=> triglyceride (1-16:1, 2-18:1, 3-18:1) [lipid particle]. TAG (1-16:1, 2-18:1, 3-18:1) transport, ER membrane-lipid particle, no gene assigned.
- triglyceride (1-18:0, 2-18:1, 3-16:0) [endoplasmic reticulum membrane] <=> triglyceride (1-18:0, 2-18:1, 3-16:0) [lipid particle]. TAG (1-18:0, 2-18:1, 3-16:0) transport, ER membrane-lipid particle, no gene assigned.
- triglyceride (1-18:0, 2-18:1, 3-16:1) [endoplasmic reticulum membrane] <=> triglyceride (1-18:0, 2-18:1, 3-16:1) [lipid particle]. TAG (1-18:0, 2-18:1, 3-16:1) transport, ER membrane-lipid particle, no gene assigned.
- triglyceride (1-18:0, 2-18:1, 3-18:0) [endoplasmic reticulum membrane] <=> triglyceride (1-18:0, 2-18:1, 3-18:0) [lipid particle]. TAG (1-18:0, 2-18:1, 3-18:0) transport, ER membrane-lipid particle, no gene assigned.
- triglyceride (1-18:0, 2-18:1, 3-18:1) [endoplasmic reticulum membrane] <=> triglyceride (1-18:0, 2-18:1, 3-18:1) [lipid particle]. TAG (1-18:0, 2-18:1, 3-18:1) transport, ER membrane-lipid particle, no gene assigned.
- triglyceride (1-18:1, 2-18:1, 3-16:0) [endoplasmic reticulum membrane] <=> triglyceride (1-18:1, 2-18:1, 3-16:0) [lipid particle]. TAG (1-18:1, 2-18:1, 3-16:0) transport, ER membrane-lipid particle, no gene assigned.
- triglyceride (1-18:1, 2-18:1, 3-16:1) [endoplasmic reticulum membrane] <=> triglyceride (1-18:1, 2-18:1, 3-16:1) [lipid particle]. TAG (1-18:1, 2-18:1, 3-16:1) transport, ER membrane-lipid particle, no gene assigned.
- triglyceride (1-18:1, 2-18:1, 3-18:0) [endoplasmic reticulum membrane] <=> triglyceride (1-18:1, 2-18:1, 3-18:0) [lipid particle]. TAG (1-18:1, 2-18:1, 3-18:0) transport, ER membrane-lipid particle, no gene assigned.
- triglyceride (1-18:1, 2-18:1, 3-18:1) [endoplasmic reticulum membrane] <=> triglyceride (1-18:1, 2-18:1, 3-18:1) [lipid particle]. TAG (1-18:1, 2-18:1, 3-18:1) transport, ER membrane-lipid particle, no gene assigned.
- ergosteryl palmitoleate [endoplasmic reticulum membrane] <=> ergosteryl palmitoleate [lipid particle]. ergosteryl palmitoleate transport, ER membrane-lipid particle, no gene assigned.
- ergosteryl oleate [endoplasmic reticulum membrane] <=> ergosteryl oleate [lipid particle]. ergosteryl oleate transport, ER membrane-lipid particle, no gene assigned.
- episteryl palmitoleate [endoplasmic reticulum membrane] <=> episteryl palmitoleate [lipid particle]. episteryl palmitoleate transport, ER membrane-lipid particle, no gene assigned.
- H2O + episteryl palmitoleate => H+ + palmitoleate + episterol in the lipid particle. episteryl ester hydrolase (16:1), lipid particle (EC 3.1.1.13), encoded by ZYRO0B10472g.
- episteryl oleate [endoplasmic reticulum membrane] <=> episteryl oleate [lipid particle]. episteryl oleate transport, ER membrane-lipid particle, no gene assigned.
- H2O + episteryl oleate => H+ + oleate + episterol in the lipid particle. episteryl ester hydrolase (18:1), lipid particle (EC 3.1.1.13), encoded by ZYRO0B10472g.
- fecosteryl palmitoleate [endoplasmic reticulum membrane] <=> fecosteryl palmitoleate [lipid particle]. fecosteryl palmitoleate transport, ER membrane-lipid particle, no gene assigned.
- H2O + fecosteryl palmitoleate => fecosterol + H+ + palmitoleate in the lipid particle. fecosteryl ester hydrolase (16:1), lipid particle (EC 3.1.1.13), encoded by ZYRO0B10472g.
- fecosteryl oleate [endoplasmic reticulum membrane] <=> fecosteryl oleate [lipid particle]. fecosteryl oleate transport, ER membrane-lipid particle, no gene assigned.
- H2O + fecosteryl oleate => fecosterol + H+ + oleate in the lipid particle. fecosteryl ester hydrolase (18:1), lipid particle (EC 3.1.1.13), encoded by ZYRO0B10472g.
- lanosteryl palmitoleate [endoplasmic reticulum membrane] <=> lanosteryl palmitoleate [lipid particle]. lanosteryl palmitoleate transport, ER membrane-lipid particle, no gene assigned.
- H2O + lanosteryl palmitoleate => H+ + palmitoleate + lanosterol in the lipid particle. lanosteryl ester hydrolase (16:1), lipid particle (EC 3.1.1.13), encoded by ZYRO0B10472g.
- lanosteryl oleate [endoplasmic reticulum membrane] <=> lanosteryl oleate [lipid particle]. lanosteryl oleate transport, ER membrane-lipid particle, no gene assigned.
- H2O + lanosteryl oleate => H+ + oleate + lanosterol in the lipid particle. lanosteryl ester hydrolase (18:1), lipid particle (EC 3.1.1.13), encoded by ZYRO0B10472g.
- zymosteryl palmitoleate [endoplasmic reticulum membrane] <=> zymosteryl palmitoleate [lipid particle]. zymosteryl palmitoleate transport, ER membrane-lipid particle, no gene assigned.
- H2O + zymosteryl palmitoleate => H+ + zymosterol + palmitoleate in the lipid particle. zymosteryl ester hydrolase (16:1), lipid particle (EC 3.1.1.13), encoded by ZYRO0B10472g.
- zymosteryl oleate [endoplasmic reticulum membrane] <=> zymosteryl oleate [lipid particle]. zymosteryl oleate transport, ER membrane-lipid particle, no gene assigned.
- H2O + zymosteryl oleate => H+ + zymosterol + oleate in the lipid particle. zymosteryl ester hydrolase (18:1), lipid particle (EC 3.1.1.13), encoded by ZYRO0B10472g.
- phosphatidylcholine (1-16:0, 2-16:1) [endoplasmic reticulum membrane] <=> phosphatidylcholine (1-16:0, 2-16:1) [lipid particle]. phosphatidylcholine (1-16:0, 2-16:1) transport, ER membrane-lipid particle, no gene assigned.
- phosphatidylcholine (1-16:1, 2-16:1) [endoplasmic reticulum membrane] <=> phosphatidylcholine (1-16:1, 2-16:1) [lipid particle]. phosphatidylcholine (1-16:1, 2-16:1) transport, ER membrane-lipid particle, no gene assigned.
- phosphatidylcholine (1-18:0, 2-16:1) [endoplasmic reticulum membrane] <=> phosphatidylcholine (1-18:0, 2-16:1) [lipid particle]. phosphatidylcholine (1-18:0, 2-16:1) transport, ER membrane-lipid particle, no gene assigned.
- phosphatidylcholine (1-18:1, 2-16:1) [endoplasmic reticulum membrane] <=> phosphatidylcholine (1-18:1, 2-16:1) [lipid particle]. phosphatidylcholine (1-18:1, 2-16:1) transport, ER membrane-lipid particle, no gene assigned.
- phosphatidylcholine (1-16:0, 2-18:1) [endoplasmic reticulum membrane] <=> phosphatidylcholine (1-16:0, 2-18:1) [lipid particle]. phosphatidylcholine (1-16:0, 2-18:1) transport, ER membrane-lipid particle, no gene assigned.
- phosphatidylcholine (1-16:1, 2-18:1) [endoplasmic reticulum membrane] <=> phosphatidylcholine (1-16:1, 2-18:1) [lipid particle]. phosphatidylcholine (1-16:1, 2-18:1) transport, ER membrane-lipid particle, no gene assigned.
- phosphatidylcholine (1-18:0, 2-18:1) [endoplasmic reticulum membrane] <=> phosphatidylcholine (1-18:0, 2-18:1) [lipid particle]. phosphatidylcholine (1-18:0, 2-18:1) transport, ER membrane-lipid particle, no gene assigned.
- phosphatidylcholine (1-18:1, 2-18:1) [endoplasmic reticulum membrane] <=> phosphatidylcholine (1-18:1, 2-18:1) [lipid particle]. phosphatidylcholine (1-18:1, 2-18:1) transport, ER membrane-lipid particle, no gene assigned.
- 1-acylglycerophosphocholine (16:0) [endoplasmic reticulum membrane] <=> 1-acylglycerophosphocholine (16:0) [lipid particle]. 1-acylglycerophosphocholine (16:0) transport, ER membrane-lipid particle, no gene assigned.
- 1-acylglycerophosphocholine (16:1) [endoplasmic reticulum membrane] <=> 1-acylglycerophosphocholine (16:1) [lipid particle]. 1-acylglycerophosphocholine (16:1) transport, ER membrane-lipid particle, no gene assigned.
- 1-acylglycerophosphocholine (18:0) [endoplasmic reticulum membrane] <=> 1-acylglycerophosphocholine (18:0) [lipid particle]. 1-acylglycerophosphocholine (18:0) transport, ER membrane-lipid particle, no gene assigned.
- 1-acylglycerophosphocholine (18:1) [endoplasmic reticulum membrane] <=> 1-acylglycerophosphocholine (18:1) [lipid particle]. 1-acylglycerophosphocholine (18:1) transport, ER membrane-lipid particle, no gene assigned.
- 1-acylglycerophosphoethanolamine (16:0) [endoplasmic reticulum membrane] <=> 1-acylglycerophosphoethanolamine (16:0) [lipid particle]. 1-acylglycerophosphoethanolamine (16:0) transport, ER membrane-lipid particle, no gene assigned.
- 1-acylglycerophosphoethanolamine (16:1) [endoplasmic reticulum membrane] <=> 1-acylglycerophosphoethanolamine (16:1) [lipid particle]. 1-acylglycerophosphoethanolamine (16:1) transport, ER membrane-lipid particle, no gene assigned.
- 1-acylglycerophosphoethanolamine (18:0) [endoplasmic reticulum membrane] <=> 1-acylglycerophosphoethanolamine (18:0) [lipid particle]. 1-acylglycerophosphoethanolamine (18:0) transport, ER membrane-lipid particle, no gene assigned.
- 1-acylglycerophosphoethanolamine (18:1) [endoplasmic reticulum membrane] <=> 1-acylglycerophosphoethanolamine (18:1) [lipid particle]. 1-acylglycerophosphoethanolamine (18:1) transport, ER membrane-lipid particle, no gene assigned.
- phosphatidate (1-16:0, 2-18:1) [lipid particle] <=> phosphatidate (1-16:0, 2-18:1) [endoplasmic reticulum membrane]. phosphatidate (1-16:0, 2-18:1) transport, lipid particle-ER membrane, no gene assigned.
- phosphatidate (1-16:0, 2-18:1) [endoplasmic reticulum membrane] <=> phosphatidate (1-16:0, 2-18:1) [mitochondrial membrane]. phosphatidate (1-16:0, 2-18:1) transport, ER membrane-mitochondrial membrane, no gene assigned.
- phosphatidate (1-16:0, 2-18:1) [endoplasmic reticulum membrane] <=> phosphatidate (1-16:0, 2-18:1) [Golgi membrane]. phosphatidate (1-16:0, 2-18:1) transport, ER membrane-Golgi membrane, no gene assigned.
- H2O + phosphatidate (1-16:0, 2-18:1) => phosphate + diglyceride (1-16:0, 2-18:1) in the Golgi membrane. PA phosphatase (1-16:0, 2-18:1), Golgi membrane (EC 3.1.3.-, 3.1.3.4), encoded by LPP1.
- phosphatidate (1-16:0, 2-18:1) + ATP <=> ADP + 1,2-diacylglycerol 3-diphosphate (1-16:0, 2-18:1) in the Golgi membrane. PA kinase (1-16:0, 2-18:1), Golgi membrane, no gene assigned.
- H2O + 1,2-diacylglycerol 3-diphosphate (1-16:0, 2-18:1) => phosphate + phosphatidate (1-16:0, 2-18:1) + H+ in the Golgi membrane. DGPP phosphatase (1-16:0, 2-18:1), Golgi membrane (EC 3.1.3.-, 3.1.3.4), encoded by LPP1.
- phosphatidate (1-16:0, 2-18:1) [endoplasmic reticulum membrane] <=> phosphatidate (1-16:0, 2-18:1) [vacuolar membrane]. phosphatidate (1-16:0, 2-18:1) transport, ER membrane-vacuolar membrane, no gene assigned.
- phosphatidate (1-16:0, 2-18:1) + ATP <=> ADP + 1,2-diacylglycerol 3-diphosphate (1-16:0, 2-18:1) in the vacuolar membrane. PA kinase (1-16:0, 2-18:1), vacuolar membrane, no gene assigned.
- phosphatidate (1-16:0, 2-18:1) [cell envelope] <=> phosphatidate (1-16:0, 2-18:1) [endoplasmic reticulum membrane]. phosphatidate (1-16:0, 2-18:1) transport, cell envelope-ER membrane, no gene assigned.
- phosphatidate (1-16:0, 2-18:1) [endoplasmic reticulum membrane] => 0.67494 phosphatidate backbone [endoplasmic reticulum membrane] + 0.256429 C16:0 chain [cytoplasm] + 0.282467 C18:1 chain [cytoplasm]. phosphatidate (1-16:0, 2-18:1) [endoplasmic reticulum membrane] SLIME rxn, no gene assigned. NOTES: pseudo-reaction part of the SLIMEr formalism (PR #112); units in mg/gDWh
- phosphatidate backbone [endoplasmic reticulum membrane] => phosphatidate backbone [cytoplasm]. phosphatidate transport, no gene assigned. NOTES: pseudo-reaction part of the SLIMEr formalism (PR #112); units in mg/gDWh
- phosphatidate (1-16:1, 2-18:1) [lipid particle] <=> phosphatidate (1-16:1, 2-18:1) [endoplasmic reticulum membrane]. phosphatidate (1-16:1, 2-18:1) transport, lipid particle-ER membrane, no gene assigned.
- phosphatidate (1-16:1, 2-18:1) [endoplasmic reticulum membrane] <=> phosphatidate (1-16:1, 2-18:1) [mitochondrial membrane]. phosphatidate (1-16:1, 2-18:1) transport, ER membrane-mitochondrial membrane, no gene assigned.
- phosphatidate (1-16:1, 2-18:1) [endoplasmic reticulum membrane] <=> phosphatidate (1-16:1, 2-18:1) [Golgi membrane]. phosphatidate (1-16:1, 2-18:1) transport, ER membrane-Golgi membrane, no gene assigned.
- H2O + phosphatidate (1-16:1, 2-18:1) => phosphate + diglyceride (1-16:1, 2-18:1) in the Golgi membrane. PA phosphatase (1-16:1, 2-18:1), Golgi membrane (EC 3.1.3.-, 3.1.3.4), encoded by LPP1.
- phosphatidate (1-16:1, 2-18:1) + ATP <=> ADP + 1,2-diacylglycerol 3-diphosphate (1-16:1, 2-18:1) in the Golgi membrane. PA kinase (1-16:1, 2-18:1), Golgi membrane, no gene assigned.
- H2O + 1,2-diacylglycerol 3-diphosphate (1-16:1, 2-18:1) => phosphate + phosphatidate (1-16:1, 2-18:1) + H+ in the Golgi membrane. DGPP phosphatase (1-16:1, 2-18:1), Golgi membrane (EC 3.1.3.-, 3.1.3.4), encoded by LPP1.
- phosphatidate (1-16:1, 2-18:1) [endoplasmic reticulum membrane] <=> phosphatidate (1-16:1, 2-18:1) [vacuolar membrane]. phosphatidate (1-16:1, 2-18:1) transport, ER membrane-vacuolar membrane, no gene assigned.
- phosphatidate (1-16:1, 2-18:1) + ATP <=> ADP + 1,2-diacylglycerol 3-diphosphate (1-16:1, 2-18:1) in the vacuolar membrane. PA kinase (1-16:1, 2-18:1), vacuolar membrane, no gene assigned.
- phosphatidate (1-16:1, 2-18:1) [cell envelope] <=> phosphatidate (1-16:1, 2-18:1) [endoplasmic reticulum membrane]. phosphatidate (1-16:1, 2-18:1) transport, cell envelope-ER membrane, no gene assigned.
- phosphatidate (1-16:1, 2-18:1) [endoplasmic reticulum membrane] => 0.672924 phosphatidate backbone [endoplasmic reticulum membrane] + 0.254413 C16:1 chain [cytoplasm] + 0.282467 C18:1 chain [cytoplasm]. phosphatidate (1-16:1, 2-18:1) [endoplasmic reticulum membrane] SLIME rxn, no gene assigned. NOTES: pseudo-reaction part of the SLIMEr formalism (PR #112); units in mg/gDWh
- phosphatidate (1-18:0, 2-18:1) [lipid particle] <=> phosphatidate (1-18:0, 2-18:1) [endoplasmic reticulum membrane]. phosphatidate (1-18:0, 2-18:1) transport, lipid particle-ER membrane, no gene assigned.
- phosphatidate (1-18:0, 2-18:1) [endoplasmic reticulum membrane] <=> phosphatidate (1-18:0, 2-18:1) [Golgi membrane]. phosphatidate (1-18:0, 2-18:1) transport, ER membrane-Golgi membrane, no gene assigned.
- H2O + phosphatidate (1-18:0, 2-18:1) => phosphate + diglyceride (1-18:0, 2-18:1) in the Golgi membrane. PA phosphatase (1-18:0, 2-18:1), Golgi membrane (EC 3.1.3.-, 3.1.3.4), encoded by LPP1.
- phosphatidate (1-18:0, 2-18:1) + ATP <=> ADP + 1,2-diacylglycerol 3-diphosphate (1-18:0, 2-18:1) in the Golgi membrane. PA kinase (1-18:0, 2-18:1), Golgi membrane, no gene assigned.
- H2O + 1,2-diacylglycerol 3-diphosphate (1-18:0, 2-18:1) => phosphate + phosphatidate (1-18:0, 2-18:1) + H+ in the Golgi membrane. DGPP phosphatase (1-18:0, 2-18:1), Golgi membrane (EC 3.1.3.-, 3.1.3.4), encoded by LPP1.
- phosphatidate (1-18:0, 2-18:1) [endoplasmic reticulum membrane] <=> phosphatidate (1-18:0, 2-18:1) [vacuolar membrane]. phosphatidate (1-18:0, 2-18:1) transport, ER membrane-vacuolar membrane, no gene assigned.
- phosphatidate (1-18:0, 2-18:1) + ATP <=> ADP + 1,2-diacylglycerol 3-diphosphate (1-18:0, 2-18:1) in the vacuolar membrane. PA kinase (1-18:0, 2-18:1), vacuolar membrane, no gene assigned.
- phosphatidate (1-18:0, 2-18:1) [cell envelope] <=> phosphatidate (1-18:0, 2-18:1) [endoplasmic reticulum membrane]. phosphatidate (1-18:0, 2-18:1) transport, cell envelope-ER membrane, no gene assigned.
- phosphatidate (1-18:0, 2-18:1) [endoplasmic reticulum membrane] => 0.702993 phosphatidate backbone [endoplasmic reticulum membrane] + 0.284483 C18:0 chain [cytoplasm] + 0.282467 C18:1 chain [cytoplasm]. phosphatidate (1-18:0, 2-18:1) [endoplasmic reticulum membrane] SLIME rxn, no gene assigned. NOTES: pseudo-reaction part of the SLIMEr formalism (PR #112); units in mg/gDWh
- phosphatidate (1-18:1, 2-18:1) [lipid particle] <=> phosphatidate (1-18:1, 2-18:1) [endoplasmic reticulum membrane]. phosphatidate (1-18:1, 2-18:1) transport, lipid particle-ER membrane, no gene assigned.
- phosphatidate (1-18:1, 2-18:1) [endoplasmic reticulum membrane] <=> phosphatidate (1-18:1, 2-18:1) [Golgi membrane]. phosphatidate (1-18:1, 2-18:1) transport, ER membrane-Golgi membrane, no gene assigned.
- H2O + phosphatidate (1-18:1, 2-18:1) => phosphate + diglyceride (1-18:1, 2-18:1) in the Golgi membrane. PA phosphatase (1-18:1, 2-18:1), Golgi membrane (EC 3.1.3.-, 3.1.3.4), encoded by LPP1.
- phosphatidate (1-18:1, 2-18:1) + ATP <=> ADP + 1,2-diacylglycerol 3-diphosphate (1-18:1, 2-18:1) in the Golgi membrane. PA kinase (1-18:1, 2-18:1), Golgi membrane, no gene assigned.
- H2O + 1,2-diacylglycerol 3-diphosphate (1-18:1, 2-18:1) => phosphate + phosphatidate (1-18:1, 2-18:1) + H+ in the Golgi membrane. DGPP phosphatase (1-18:1, 2-18:1), Golgi membrane (EC 3.1.3.-, 3.1.3.4), encoded by LPP1.
- phosphatidate (1-18:1, 2-18:1) [endoplasmic reticulum membrane] <=> phosphatidate (1-18:1, 2-18:1) [vacuolar membrane]. phosphatidate (1-18:1, 2-18:1) transport, ER membrane-vacuolar membrane, no gene assigned.
- phosphatidate (1-18:1, 2-18:1) + ATP <=> ADP + 1,2-diacylglycerol 3-diphosphate (1-18:1, 2-18:1) in the vacuolar membrane. PA kinase (1-18:1, 2-18:1), vacuolar membrane, no gene assigned.
- phosphatidate (1-18:1, 2-18:1) [cell envelope] <=> phosphatidate (1-18:1, 2-18:1) [endoplasmic reticulum membrane]. phosphatidate (1-18:1, 2-18:1) transport, cell envelope-ER membrane, no gene assigned.
- phosphatidate (1-18:1, 2-18:1) [endoplasmic reticulum membrane] => 0.700978 phosphatidate backbone [endoplasmic reticulum membrane] + 0.564934 C18:1 chain [cytoplasm]. phosphatidate (1-18:1, 2-18:1) [endoplasmic reticulum membrane] SLIME rxn, no gene assigned. NOTES: pseudo-reaction part of the SLIMEr formalism (PR #112); units in mg/gDWh
- phosphatidyl-L-serine (1-16:0, 2-16:1) [endoplasmic reticulum membrane] <=> phosphatidyl-L-serine (1-16:0, 2-16:1) [mitochondrial membrane]. phosphatidyl-L-serine (1-16:0, 2-16:1) transport, ER membrane-mitochondrial membrane, no gene assigned.
- phosphatidyl-L-serine (1-16:1, 2-16:1) [endoplasmic reticulum membrane] <=> phosphatidyl-L-serine (1-16:1, 2-16:1) [mitochondrial membrane]. phosphatidyl-L-serine (1-16:1, 2-16:1) transport, ER membrane-mitochondrial membrane, no gene assigned.
- phosphatidyl-L-serine (1-18:0, 2-16:1) [endoplasmic reticulum membrane] <=> phosphatidyl-L-serine (1-18:0, 2-16:1) [mitochondrial membrane]. phosphatidyl-L-serine (1-18:0, 2-16:1) transport, ER membrane-mitochondrial membrane, no gene assigned.
- phosphatidyl-L-serine (1-18:1, 2-16:1) [endoplasmic reticulum membrane] <=> phosphatidyl-L-serine (1-18:1, 2-16:1) [mitochondrial membrane]. phosphatidyl-L-serine (1-18:1, 2-16:1) transport, ER membrane-mitochondrial membrane, no gene assigned.
- phosphatidyl-L-serine (1-16:0, 2-18:1) [endoplasmic reticulum membrane] <=> phosphatidyl-L-serine (1-16:0, 2-18:1) [mitochondrial membrane]. phosphatidyl-L-serine (1-16:0, 2-18:1) transport, ER membrane-mitochondrial membrane, no gene assigned.
- phosphatidyl-L-serine (1-16:1, 2-18:1) [endoplasmic reticulum membrane] <=> phosphatidyl-L-serine (1-16:1, 2-18:1) [mitochondrial membrane]. phosphatidyl-L-serine (1-16:1, 2-18:1) transport, ER membrane-mitochondrial membrane, no gene assigned.
- phosphatidyl-L-serine (1-18:0, 2-18:1) [endoplasmic reticulum membrane] <=> phosphatidyl-L-serine (1-18:0, 2-18:1) [mitochondrial membrane]. phosphatidyl-L-serine (1-18:0, 2-18:1) transport, ER membrane-mitochondrial membrane, no gene assigned.
- phosphatidyl-L-serine (1-18:1, 2-18:1) [endoplasmic reticulum membrane] <=> phosphatidyl-L-serine (1-18:1, 2-18:1) [mitochondrial membrane]. phosphatidyl-L-serine (1-18:1, 2-18:1) transport, ER membrane-mitochondrial membrane, no gene assigned.
- phosphatidylethanolamine (1-16:0, 2-16:1) [mitochondrial membrane] <=> phosphatidylethanolamine (1-16:0, 2-16:1) [endoplasmic reticulum membrane]. phosphatidylethanolamine (1-16:0, 2-16:1) transport, mitochondrial membrane-ER membrane, no gene assigned.
- phosphatidylethanolamine (1-16:0, 2-16:1) [endoplasmic reticulum membrane] => 0.689954 phosphatidylethanolamine backbone [endoplasmic reticulum membrane] + 0.256429 C16:0 chain [cytoplasm] + 0.254413 C16:1 chain [cytoplasm]. phosphatidylethanolamine (1-16:0, 2-16:1) [endoplasmic reticulum membrane] SLIME rxn, no gene assigned. NOTES: pseudo-reaction part of the SLIMEr formalism (PR #112); units in mg/gDWh
- phosphatidylethanolamine backbone [endoplasmic reticulum membrane] <=> phosphatidylethanolamine backbone [cytoplasm]. phosphatidylethanolamine transport, ER membrane-cytoplasm, no gene assigned. NOTES: pseudo-reaction part of the SLIMEr formalism (PR #112); units in mg/gDWh
- phosphatidylethanolamine (1-16:0, 2-16:1) [endoplasmic reticulum membrane] <=> phosphatidylethanolamine (1-16:0, 2-16:1) [lipid particle]. phosphatidylethanolamine (1-16:0, 2-16:1) transport, ER membrane-lipid particle, no gene assigned.
- phosphatidylethanolamine (1-16:0, 2-16:1) [Golgi membrane] <=> phosphatidylethanolamine (1-16:0, 2-16:1) [endoplasmic reticulum membrane]. phosphatidylethanolamine (1-16:0, 2-16:1) transport, Golgi membrane-ER membrane, encoded by DRS2.
- phosphatidylethanolamine (1-16:0, 2-16:1) [vacuolar membrane] <=> phosphatidylethanolamine (1-16:0, 2-16:1) [endoplasmic reticulum membrane]. phosphatidylethanolamine (1-16:0, 2-16:1) transport, vacuolar membrane-ER membrane, no gene assigned.
- phosphatidylethanolamine (1-16:0, 2-16:1) [endoplasmic reticulum membrane] <=> phosphatidylethanolamine (1-16:0, 2-16:1) [cell envelope]. phosphatidylethanolamine (1-16:0, 2-16:1) transport, ER membrane-cell envelope, encoded by DRS2.
- phosphatidylethanolamine (1-16:1, 2-16:1) [mitochondrial membrane] <=> phosphatidylethanolamine (1-16:1, 2-16:1) [endoplasmic reticulum membrane]. phosphatidylethanolamine (1-16:1, 2-16:1) transport, mitochondrial membrane-ER membrane, no gene assigned.
- phosphatidylethanolamine (1-16:1, 2-16:1) [endoplasmic reticulum membrane] => 0.687939 phosphatidylethanolamine backbone [endoplasmic reticulum membrane] + 0.508826 C16:1 chain [cytoplasm]. phosphatidylethanolamine (1-16:1, 2-16:1) [endoplasmic reticulum membrane] SLIME rxn, no gene assigned. NOTES: pseudo-reaction part of the SLIMEr formalism (PR #112); units in mg/gDWh
- phosphatidylethanolamine (1-16:1, 2-16:1) [endoplasmic reticulum membrane] <=> phosphatidylethanolamine (1-16:1, 2-16:1) [lipid particle]. phosphatidylethanolamine (1-16:1, 2-16:1) transport, ER membrane-lipid particle, no gene assigned.
- phosphatidylethanolamine (1-16:1, 2-16:1) [Golgi membrane] <=> phosphatidylethanolamine (1-16:1, 2-16:1) [endoplasmic reticulum membrane]. phosphatidylethanolamine (1-16:1, 2-16:1) transport, Golgi membrane-ER membrane, encoded by DRS2.
- phosphatidylethanolamine (1-16:1, 2-16:1) [vacuolar membrane] <=> phosphatidylethanolamine (1-16:1, 2-16:1) [endoplasmic reticulum membrane]. phosphatidylethanolamine (1-16:1, 2-16:1) transport, vacuolar membrane-ER membrane, no gene assigned.
- phosphatidylethanolamine (1-16:1, 2-16:1) [endoplasmic reticulum membrane] <=> phosphatidylethanolamine (1-16:1, 2-16:1) [cell envelope]. phosphatidylethanolamine (1-16:1, 2-16:1) transport, ER membrane-cell envelope, encoded by DRS2.
- phosphatidylethanolamine (1-18:0, 2-16:1) [mitochondrial membrane] <=> phosphatidylethanolamine (1-18:0, 2-16:1) [endoplasmic reticulum membrane]. phosphatidylethanolamine (1-18:0, 2-16:1) transport, mitochondrial membrane-ER membrane, no gene assigned.
- phosphatidylethanolamine (1-18:0, 2-16:1) [endoplasmic reticulum membrane] => 0.718008 phosphatidylethanolamine backbone [endoplasmic reticulum membrane] + 0.254413 C16:1 chain [cytoplasm] + 0.284483 C18:0 chain [cytoplasm]. phosphatidylethanolamine (1-18:0, 2-16:1) [endoplasmic reticulum membrane] SLIME rxn, no gene assigned. NOTES: pseudo-reaction part of the SLIMEr formalism (PR #112); units in mg/gDWh
- phosphatidylethanolamine (1-18:0, 2-16:1) [endoplasmic reticulum membrane] <=> phosphatidylethanolamine (1-18:0, 2-16:1) [lipid particle]. phosphatidylethanolamine (1-18:0, 2-16:1) transport, ER membrane-lipid particle, no gene assigned.
- phosphatidylethanolamine (1-18:0, 2-16:1) [Golgi membrane] <=> phosphatidylethanolamine (1-18:0, 2-16:1) [endoplasmic reticulum membrane]. phosphatidylethanolamine (1-18:0, 2-16:1) transport, Golgi membrane-ER membrane, encoded by DRS2.
- phosphatidylethanolamine (1-18:0, 2-16:1) [vacuolar membrane] <=> phosphatidylethanolamine (1-18:0, 2-16:1) [endoplasmic reticulum membrane]. phosphatidylethanolamine (1-18:0, 2-16:1) transport, vacuolar membrane-ER membrane, no gene assigned.
- phosphatidylethanolamine (1-18:0, 2-16:1) [endoplasmic reticulum membrane] <=> phosphatidylethanolamine (1-18:0, 2-16:1) [cell envelope]. phosphatidylethanolamine (1-18:0, 2-16:1) transport, ER membrane-cell envelope, encoded by DRS2.
- phosphatidylethanolamine (1-18:1, 2-16:1) [mitochondrial membrane] <=> phosphatidylethanolamine (1-18:1, 2-16:1) [endoplasmic reticulum membrane]. phosphatidylethanolamine (1-18:1, 2-16:1) transport, mitochondrial membrane-ER membrane, no gene assigned.
- phosphatidylethanolamine (1-18:1, 2-16:1) [endoplasmic reticulum membrane] => 0.715992 phosphatidylethanolamine backbone [endoplasmic reticulum membrane] + 0.254413 C16:1 chain [cytoplasm] + 0.282467 C18:1 chain [cytoplasm]. phosphatidylethanolamine (1-18:1, 2-16:1) [endoplasmic reticulum membrane] SLIME rxn, no gene assigned. NOTES: pseudo-reaction part of the SLIMEr formalism (PR #112); units in mg/gDWh
- phosphatidylethanolamine (1-18:1, 2-16:1) [endoplasmic reticulum membrane] <=> phosphatidylethanolamine (1-18:1, 2-16:1) [lipid particle]. phosphatidylethanolamine (1-18:1, 2-16:1) transport, ER membrane-lipid particle, no gene assigned.
- phosphatidylethanolamine (1-18:1, 2-16:1) [Golgi membrane] <=> phosphatidylethanolamine (1-18:1, 2-16:1) [endoplasmic reticulum membrane]. phosphatidylethanolamine (1-18:1, 2-16:1) transport, Golgi membrane-ER membrane, encoded by DRS2.
- phosphatidylethanolamine (1-18:1, 2-16:1) [vacuolar membrane] <=> phosphatidylethanolamine (1-18:1, 2-16:1) [endoplasmic reticulum membrane]. phosphatidylethanolamine (1-18:1, 2-16:1) transport, vacuolar membrane-ER membrane, no gene assigned.
- phosphatidylethanolamine (1-18:1, 2-16:1) [endoplasmic reticulum membrane] <=> phosphatidylethanolamine (1-18:1, 2-16:1) [cell envelope]. phosphatidylethanolamine (1-18:1, 2-16:1) transport, ER membrane-cell envelope, encoded by DRS2.
- phosphatidylethanolamine (1-16:0, 2-18:1) [mitochondrial membrane] <=> phosphatidylethanolamine (1-16:0, 2-18:1) [endoplasmic reticulum membrane]. phosphatidylethanolamine (1-16:0, 2-18:1) transport, mitochondrial membrane-ER membrane, no gene assigned.
- phosphatidylethanolamine (1-16:0, 2-18:1) [endoplasmic reticulum membrane] => 0.718008 phosphatidylethanolamine backbone [endoplasmic reticulum membrane] + 0.256429 C16:0 chain [cytoplasm] + 0.282467 C18:1 chain [cytoplasm]. phosphatidylethanolamine (1-16:0, 2-18:1) [endoplasmic reticulum membrane] SLIME rxn, no gene assigned. NOTES: pseudo-reaction part of the SLIMEr formalism (PR #112); units in mg/gDWh
- phosphatidylethanolamine (1-16:0, 2-18:1) [endoplasmic reticulum membrane] <=> phosphatidylethanolamine (1-16:0, 2-18:1) [lipid particle]. phosphatidylethanolamine (1-16:0, 2-18:1) transport, ER membrane-lipid particle, no gene assigned.
- phosphatidylethanolamine (1-16:0, 2-18:1) [Golgi membrane] <=> phosphatidylethanolamine (1-16:0, 2-18:1) [endoplasmic reticulum membrane]. phosphatidylethanolamine (1-16:0, 2-18:1) transport, Golgi membrane-ER membrane, encoded by DRS2.
- phosphatidylethanolamine (1-16:0, 2-18:1) [vacuolar membrane] <=> phosphatidylethanolamine (1-16:0, 2-18:1) [endoplasmic reticulum membrane]. phosphatidylethanolamine (1-16:0, 2-18:1) transport, vacuolar membrane-ER membrane, no gene assigned.
- phosphatidylethanolamine (1-16:0, 2-18:1) [endoplasmic reticulum membrane] <=> phosphatidylethanolamine (1-16:0, 2-18:1) [cell envelope]. phosphatidylethanolamine (1-16:0, 2-18:1) transport, ER membrane-cell envelope, encoded by DRS2.
- phosphatidylethanolamine (1-16:1, 2-18:1) [mitochondrial membrane] <=> phosphatidylethanolamine (1-16:1, 2-18:1) [endoplasmic reticulum membrane]. phosphatidylethanolamine (1-16:1, 2-18:1) transport, mitochondrial membrane-ER membrane, no gene assigned.
- phosphatidylethanolamine (1-16:1, 2-18:1) [endoplasmic reticulum membrane] => 0.715992 phosphatidylethanolamine backbone [endoplasmic reticulum membrane] + 0.254413 C16:1 chain [cytoplasm] + 0.282467 C18:1 chain [cytoplasm]. phosphatidylethanolamine (1-16:1, 2-18:1) [endoplasmic reticulum membrane] SLIME rxn, no gene assigned. NOTES: pseudo-reaction part of the SLIMEr formalism (PR #112); units in mg/gDWh
- phosphatidylethanolamine (1-16:1, 2-18:1) [endoplasmic reticulum membrane] <=> phosphatidylethanolamine (1-16:1, 2-18:1) [lipid particle]. phosphatidylethanolamine (1-16:1, 2-18:1) transport, ER membrane-lipid particle, no gene assigned.
- phosphatidylethanolamine (1-16:1, 2-18:1) [Golgi membrane] <=> phosphatidylethanolamine (1-16:1, 2-18:1) [endoplasmic reticulum membrane]. phosphatidylethanolamine (1-16:1, 2-18:1) transport, Golgi membrane-ER membrane, encoded by DRS2.
- phosphatidylethanolamine (1-16:1, 2-18:1) [vacuolar membrane] <=> phosphatidylethanolamine (1-16:1, 2-18:1) [endoplasmic reticulum membrane]. phosphatidylethanolamine (1-16:1, 2-18:1) transport, vacuolar membrane-ER membrane, no gene assigned.
- phosphatidylethanolamine (1-16:1, 2-18:1) [endoplasmic reticulum membrane] <=> phosphatidylethanolamine (1-16:1, 2-18:1) [cell envelope]. phosphatidylethanolamine (1-16:1, 2-18:1) transport, ER membrane-cell envelope, encoded by DRS2.
- phosphatidylethanolamine (1-18:0, 2-18:1) [mitochondrial membrane] <=> phosphatidylethanolamine (1-18:0, 2-18:1) [endoplasmic reticulum membrane]. phosphatidylethanolamine (1-18:0, 2-18:1) transport, mitochondrial membrane-ER membrane, no gene assigned.
- phosphatidylethanolamine (1-18:0, 2-18:1) [endoplasmic reticulum membrane] => 0.746062 phosphatidylethanolamine backbone [endoplasmic reticulum membrane] + 0.284483 C18:0 chain [cytoplasm] + 0.282467 C18:1 chain [cytoplasm]. phosphatidylethanolamine (1-18:0, 2-18:1) [endoplasmic reticulum membrane] SLIME rxn, no gene assigned. NOTES: pseudo-reaction part of the SLIMEr formalism (PR #112); units in mg/gDWh
- phosphatidylethanolamine (1-18:0, 2-18:1) [endoplasmic reticulum membrane] <=> phosphatidylethanolamine (1-18:0, 2-18:1) [lipid particle]. phosphatidylethanolamine (1-18:0, 2-18:1) transport, ER membrane-lipid particle, no gene assigned.
- phosphatidylethanolamine (1-18:0, 2-18:1) [Golgi membrane] <=> phosphatidylethanolamine (1-18:0, 2-18:1) [endoplasmic reticulum membrane]. phosphatidylethanolamine (1-18:0, 2-18:1) transport, Golgi membrane-ER membrane, encoded by DRS2.
- phosphatidylethanolamine (1-18:0, 2-18:1) [vacuolar membrane] <=> phosphatidylethanolamine (1-18:0, 2-18:1) [endoplasmic reticulum membrane]. phosphatidylethanolamine (1-18:0, 2-18:1) transport, vacuolar membrane-ER membrane, no gene assigned.
- phosphatidylethanolamine (1-18:0, 2-18:1) [endoplasmic reticulum membrane] <=> phosphatidylethanolamine (1-18:0, 2-18:1) [cell envelope]. phosphatidylethanolamine (1-18:0, 2-18:1) transport, ER membrane-cell envelope, encoded by DRS2.
- phosphatidylethanolamine (1-18:1, 2-18:1) [mitochondrial membrane] <=> phosphatidylethanolamine (1-18:1, 2-18:1) [endoplasmic reticulum membrane]. phosphatidylethanolamine (1-18:1, 2-18:1) transport, mitochondrial membrane-ER membrane, no gene assigned.
- phosphatidylethanolamine (1-18:1, 2-18:1) [endoplasmic reticulum membrane] => 0.744046 phosphatidylethanolamine backbone [endoplasmic reticulum membrane] + 0.564934 C18:1 chain [cytoplasm]. phosphatidylethanolamine (1-18:1, 2-18:1) [endoplasmic reticulum membrane] SLIME rxn, no gene assigned. NOTES: pseudo-reaction part of the SLIMEr formalism (PR #112); units in mg/gDWh